Lyases: carbon-nitrogen lyases (EC 4.3) in the metabolic network bigg_iAM_Pf480 of Plasmodium falciparum (isolate 3D7)

- Pyridoxal 5-phosphate synthase (PYDXS): glyceraldehyde 3-phosphate + D-ribulose 5-phosphate + L-glutamine <=> pyridoxal 5'-phosphate + 3 H(+) + L-glutamate + phosphate + 3 H2O [cytoplasm]. Genes: PFF1025c and PDX2. EC 4.3.3.6
- Adenylosuccinate lyase (ADSL2r): 5-amino-1-(5-phospho-beta-D-ribosyl)imidazole-4-carboxamide + fumarate <=> (2S)-2-[5-amino-1-(5-phospho-beta-D-ribosyl)imidazole-4-carboxamido]succinate [cytoplasm]. Genes: ADSL. EC 4.3.2.2
- Adenylsuccinate lyase (ADSL1r): N6-(1,2-Dicarboxyethyl)-AMP <=> AMP + 4 H(+) + fumarate [cytoplasm]. Genes: ADSL. EC 4.3.2.2
